TRNA-queuosine biosynthesis in Hymenobacter sediminicola

Class: tRNA modification. Proteins placed by automatic annotation (unreviewed entries).

Member: tRNA-guanosine(34) preQ1 transglycosylase (EC 2.4.2.29). Genes: tgt (H4317_15435, A0A7G7W595)
  7-aminomethyl-7-carbaguanine + guanosine(34) in tRNA = 7-aminomethyl-7-carbaguanosine(34) in tRNA + guanine [RHEA:24104]
Member: S-adenosylmethionine:tRNA ribosyltransferase-isomerase (EC 2.4.99.17). Genes: queA (H4317_18380, A0A7G7W6U4), queA (H4317_05450, A0A7G7WA60)
  7-aminomethyl-7-carbaguanosine(34) in tRNA + S-adenosyl-L-methionine = epoxyqueuosine(34) in tRNA + adenine + L-methionine + 2 H(+) [RHEA:32155]
Member: epoxyqueuosine reductase (EC 1.17.99.6). Genes: queG (H4317_04150, A0A7G7W9G7)
  epoxyqueuosine(34) in tRNA + AH2 = queuosine(34) in tRNA + A + H2O [RHEA:32159]
